A KEGG organism pathway
Organism: Ampullimonas aquatilis (Prokaryotes > Bacteria > Betaproteobacteria > Ampullimonas)
Genes are placed on KEGG's reference pathway by orthology. The organism may not use every step.
Only part of this genome's gene assignments is listed here.

Reaction sequence 1 (genes listed for only part of it):
1. 5-Phospho-alpha-D-ribose 1-diphosphate + L-Glutamine => 5-Phosphoribosylamine. Reaction R01072.
2. 5-Phosphoribosylamine => 5'-Phosphoribosylglycinamide. Reaction R04144.
3. 5'-Phosphoribosylglycinamide => 5'-Phosphoribosyl-N-formylglycinamide. Reaction R04325 or R06974.
4. 5'-Phosphoribosyl-N-formylglycinamide => 2-(Formamido)-N1-(5'-phosphoribosyl)acetamidine. ATP + 5'-Phosphoribosyl-N-formylglycinamide + L-Glutamine + H2O <=> ADP + Orthophosphate + 2-(Formamido)-N1-(5'-phosphoribosyl)acetamidine + L-Glutamate (R04463, EC 6.3.5.3). Catalysed by phosphoribosylformylglycinamidine synthase: purL (ACMYR3_12575).
5. 2-(Formamido)-N1-(5'-phosphoribosyl)acetamidine => Aminoimidazole ribotide. ATP + 2-(Formamido)-N1-(5'-phosphoribosyl)acetamidine <=> ADP + Orthophosphate + Aminoimidazole ribotide (R04208, EC 6.3.3.1). Catalysed by phosphoribosylformylglycinamidine cyclo-ligase: purM (ACMYR3_02495).
6. Aminoimidazole ribotide => 5-Carboxyamino-1-(5-phospho-D-ribosyl)imidazole. Reaction R07404.
7. 5-Carboxyamino-1-(5-phospho-D-ribosyl)imidazole <=> 1-(5-Phospho-D-ribosyl)-5-amino-4-imidazolecarboxylate. Reaction R07405.
8. 1-(5-Phospho-D-ribosyl)-5-amino-4-imidazolecarboxylate <=> 1-(5'-Phosphoribosyl)-5-amino-4-(N-succinocarboxamide)-imidazole. ATP + 1-(5-Phospho-D-ribosyl)-5-amino-4-imidazolecarboxylate + L-Aspartate <=> ADP + Orthophosphate + 1-(5'-Phosphoribosyl)-5-amino-4-(N-succinocarboxamide)-imidazole (R04591, EC 6.3.2.6). Catalysed by phosphoribosylaminoimidazole-succinocarboxamide synthase: ACMYR3_02255.
9. 1-(5'-Phosphoribosyl)-5-amino-4-(N-succinocarboxamide)-imidazole <=> 1-(5'-Phosphoribosyl)-5-amino-4-imidazolecarboxamide. 1-(5'-Phosphoribosyl)-5-amino-4-(N-succinocarboxamide)-imidazole <=> Fumarate + 1-(5'-Phosphoribosyl)-5-amino-4-imidazolecarboxamide (R04559, EC 4.3.2.2). Catalysed by adenylosuccinate lyase: purB (ACMYR3_03080).
10. 1-(5'-Phosphoribosyl)-5-amino-4-imidazolecarboxamide => 1-(5'-Phosphoribosyl)-5-formamido-4-imidazolecarboxamide. 10-Formyltetrahydrofolate + 1-(5'-Phosphoribosyl)-5-amino-4-imidazolecarboxamide <=> Tetrahydrofolate + 1-(5'-Phosphoribosyl)-5-formamido-4-imidazolecarboxamide (R04560, EC 2.1.2.3). Catalysed by phosphoribosylaminoimidazolecarboxamide formyltransferase / IMP cyclohydrolase: purH (ACMYR3_14125).
11. 1-(5'-Phosphoribosyl)-5-formamido-4-imidazolecarboxamide <=> IMP. IMP + H2O <=> 1-(5'-Phosphoribosyl)-5-formamido-4-imidazolecarboxamide (R01127, EC 3.5.4.10). Catalysed by phosphoribosylaminoimidazolecarboxamide formyltransferase / IMP cyclohydrolase: purH.

Reaction sequence 2 (genes listed for only part of it):
1. IMP => Xanthosine 5'-phosphate. IMP + NAD+ + H2O <=> Xanthosine 5'-phosphate + NADH + H+ (R01130, EC 1.1.1.205). Catalysed by IMP dehydrogenase: guaB (ACMYR3_09015).
2. Xanthosine 5'-phosphate => GMP. ATP + Xanthosine 5'-phosphate + Ammonia <=> AMP + Diphosphate + GMP (R01230, EC 6.3.5.2). Catalysed by GMP synthase (glutamine-hydrolysing): guaA (ACMYR3_09010). Alternatively: ATP + Xanthosine 5'-phosphate + L-Glutamine + H2O <=> AMP + Diphosphate + GMP + L-Glutamate (R01231, EC 6.3.5.2). Catalysed by GMP synthase (glutamine-hydrolysing): guaA.
3. GMP <=> GDP. Reaction R00332.
4. GDP <=> GTP. ATP + GDP <=> ADP + GTP (R00330, EC 2.7.4.6). Catalysed by nucleoside-diphosphate kinase: ndk (ACMYR3_10025).

Reaction sequence 3 (genes listed for only part of it):
1. IMP => N6-(1,2-Dicarboxyethyl)-AMP. Reaction R01135.
2. N6-(1,2-Dicarboxyethyl)-AMP => AMP. N6-(1,2-Dicarboxyethyl)-AMP <=> Fumarate + AMP (R01083, EC 4.3.2.2). Catalysed by adenylosuccinate lyase: purB.
3. AMP <=> ADP. Reaction R00127 or R00333.
4. ADP <=> ATP. ATP + NDP <=> ADP + Nucleoside triphosphate (R00331, EC 2.7.4.6). Catalysed by nucleoside-diphosphate kinase: ndk.

Further reactions:
* dADP <=> dATP. ATP + dADP <=> ADP + dATP (R01137, EC 2.7.4.6). Catalysed by nucleoside-diphosphate kinase: ndk.
* Urea => HCO3- + Ammonia. Urea + 2 H2O <=> HCO3- + 2 Ammonia (R13420, EC 3.5.1.5). Catalysed by urease subunit alpha: ureC (ACMYR3_15765).
* dGDP <=> dGTP. ATP + dGDP <=> ADP + dGTP (R01857, EC 2.7.4.6). Catalysed by nucleoside-diphosphate kinase: ndk.
* N6-Succino-2-amino-2'-deoxyadenylate => dZMP. N6-Succino-2-amino-2'-deoxyadenylate <=> dZMP + Fumarate (R12851, EC 4.3.2.2). Catalysed by adenylosuccinate lyase: purB.
* dZDP => dZTP. dZDP + ATP <=> dZTP + ADP (R12853, EC 2.7.4.6). Catalysed by nucleoside-diphosphate kinase: ndk.
* IDP <=> ITP. ATP + IDP <=> ADP + ITP (R00722, EC 2.7.4.6). Catalysed by nucleoside-diphosphate kinase: ndk.
* dIDP <=> dITP. ATP + dIDP <=> ADP + dITP (R03530, EC 2.7.4.6). Catalysed by nucleoside-diphosphate kinase: ndk.
* Sulfate => Adenylyl sulfate. ATP + Sulfate <=> Diphosphate + Adenylyl sulfate (R00529, EC 2.7.7.4). Catalysed by sulfate adenylyltransferase subunit 2: cysD (ACMYR3_13515).

The pathway described above: Purine metabolism - Ampullimonas aquatilis
KEGG pathway aaqa00230
Class: Metabolism > Nucleotide metabolism

Modules complete in this genome:
* De novo purine biosynthesis, PRPP + glutamine => IMP (M00048)
